A KEGG organism pathway
Organism: Neodiprion fabricii (Eukaryotes > Animals > Insects > Hymenoptera)
Genes are placed on KEGG's reference pathway by orthology. The organism may not use every step.

[Reaction sequence 1]
1) L-Glutamate => gamma-L-Glutamyl-L-cysteine. ATP + L-Glutamate + L-Cysteine <=> ADP + Orthophosphate + gamma-L-Glutamyl-L-cysteine (R00894, EC 6.3.2.2). Catalysed by glutamate---cysteine ligase catalytic subunit: Gclc (124179984); glutamate---cysteine ligase regulatory subunit: Gclm (124179197).
2) gamma-L-Glutamyl-L-cysteine => Glutathione. ATP + gamma-L-Glutamyl-L-cysteine + Glycine <=> ADP + Orthophosphate + Glutathione (R00497, EC 6.3.2.3). Catalysed by glutathione synthase: 124174894, 124178519.

[Further reactions]
* gamma-L-Glutamyl-L-cysteine => L-Cysteine + 5-Oxoproline. gamma-L-Glutamyl-L-cysteine <=> 5-Oxoproline + L-Cysteine (R02743, EC 4.3.2.9). Catalysed by gamma-glutamylcyclotransferase: 124183816.
* 5-Oxoproline => L-Glutamate. ATP + 5-Oxoproline + 2 H2O <=> ADP + Orthophosphate + L-Glutamate (R00251, EC 3.5.2.9). Catalysed by 5-oxoprolinase (ATP-hydrolysing): 124177277.
* Glutathione => Cys-Gly + L-Glutamate. Glutathione + H2O <=> Cys-Gly + L-Glutamate (R00494, EC 3.4.19.13). Catalysed by gamma-glutamyltranspeptidase / glutathione hydrolase / leukotriene-C4 hydrolase: 124179054, 124183396.
* Cys-Gly => Glycine + L-Cysteine. Cys-Gly + H2O <=> L-Cysteine + Glycine (R00899, EC 3.4.11.1, 3.4.11.2). Catalysed by leucyl aminopeptidase: Dip-B (124188035); aminopeptidase N: superdeath (124175480), 124175481, 124175482, 124175483, 124180278, 124187713.
* Glutathione + L-Amino acid => (5-L-Glutamyl)-L-amino acid + Cys-Gly. Glutathione + L-Amino acid <=> Cys-Gly + (5-L-Glutamyl)-L-amino acid (R01262, EC 2.3.2.2). Catalysed by gamma-glutamyltranspeptidase / glutathione hydrolase / leukotriene-C4 hydrolase: 124179054, 124183396.
* (5-L-Glutamyl)-L-amino acid <=> 5-Oxoproline + L-Amino acid (R03749, EC 4.3.2.9). Catalysed by gamma-glutamylcyclotransferase: 124183816.
* Glutathione => Glutathione disulfide. Insulin + 2 Glutathione <=> Reduced insulin + Glutathione disulfide (R02824, EC 1.8.4.2). Catalysed by protein-disulfide reductase (glutathione): 124183278.
* Glutathione => Glutathione disulfide. Lipid hydroperoxide + 2 Glutathione <=> Lipid + Glutathione disulfide + 2 H2O (R03167, EC 1.11.1.12). Catalysed by phospholipid-hydroperoxide glutathione peroxidase: 124186366.
* RX + Glutathione => R-S-Glutathione. RX + Glutathione <=> Halide + R-S-Glutathione (R03522, EC 2.5.1.18). Catalysed by glutathione S-transferase: 124175229, 124176091, 124179660, 124185956, 124185957, 124187206; prostaglandin-H2 D-isomerase / glutathione transferase: 124182338, 124182339, 124184934, 124184937.
* R-S-Glutathione => R-S-Cysteinylglycine + L-Glutamate. R-S-Glutathione + H2O <=> R-S-Cysteinylglycine + L-Glutamate (R03916, EC 2.3.2.2). Catalysed by gamma-glutamyltranspeptidase / glutathione hydrolase / leukotriene-C4 hydrolase: 124179054, 124183396.
* R-S-Cysteinylglycine => S-Substituted L-cysteine + Glycine. R-S-Cysteinylglycine + H2O <=> S-Substituted L-cysteine + Glycine (R04951, EC 3.4.11.1, 3.4.11.2). Catalysed by leucyl aminopeptidase: Dip-B; aminopeptidase N: superdeath, 124175481, 124175482, 124175483, 124180278, 124187713.
* Glutathione => Glutathione disulfide. Protein dithiol + Glutathione disulfide <=> Protein disulfide + 2 Glutathione (R03915, EC 1.8.4.2). Catalysed by protein-disulfide reductase (glutathione): 124183278.
* Glutathione <=> Cys-Gly + 5-Oxoproline (R11861, EC 4.3.2.7). Catalysed by glutathione-specific gamma-glutamylcyclotransferase: 124180106, 124181592.
* Glutathione => Glutathione disulfide. 2 Glutathione + ROOH <=> Glutathione disulfide + H2O + ROH (R12578, EC 1.11.1.27). Catalysed by peroxiredoxin 6: Prx6a (124176048).
* Spermidine => Spermine. S-Adenosylmethioninamine + Spermidine <=> 5'-Methylthioadenosine + Spermine (R02869, EC 2.5.1.22). Catalysed by spermine synthase: Sms (124180359).
* Tryparedoxin => Tryparedoxin disulfide. 2'-Deoxyribonucleoside diphosphate + Tryparedoxin disulfide + H2O <=> Ribonucleoside diphosphate + Tryparedoxin (R08363, EC 1.17.4.1). Catalysed by ribonucleoside-diphosphate reductase subunit M1: RnrL (124177946); ribonucleoside-diphosphate reductase subunit M2: RnrS (124182385).
* Trypanothione => Trypanothione disulfide. 2'-Deoxyribonucleoside diphosphate + Trypanothione disulfide + H2O <=> Ribonucleoside diphosphate + Trypanothione (R08364, EC 1.17.4.1). Catalysed by ribonucleoside-diphosphate reductase subunit M1: RnrL; ribonucleoside-diphosphate reductase subunit M2: RnrS.
* NADP+ => NADPH. Isocitrate + NADP+ <=> 2-Oxoglutarate + CO2 + NADPH + H+ (R00267, EC 1.1.1.42). Catalysed by isocitrate dehydrogenase: Idh (124184017).
* NADP+ => NADPH. 6-Phospho-D-gluconate + NADP+ <=> D-Ribulose 5-phosphate + CO2 + NADPH + H+ (R01528, EC 1.1.1.44). Catalysed by 6-phosphogluconate dehydrogenase: Pgd (124179431).
* NADP+ => NADPH. beta-D-Glucose 6-phosphate + NADP+ <=> D-Glucono-1,5-lactone 6-phosphate + NADPH + H+ (R02736, EC 1.1.1.363, 1.1.1.49). Catalysed by glucose-6-phosphate 1-dehydrogenase: Zw (124182883).
* L-Ornithine => Putrescine. L-Ornithine <=> Putrescine + CO2 (R00670, EC 4.1.1.17). Catalysed by ornithine decarboxylase: 124175493, 124175495, 124175832.
* Putrescine => Spermidine. S-Adenosylmethioninamine + Putrescine <=> 5'-Methylthioadenosine + Spermidine (R01920, EC 2.5.1.16). Catalysed by spermidine synthase: SpdS (124181674).
* Cadaverine => Aminopropylcadaverine. S-Adenosylmethioninamine + Cadaverine <=> 5'-Methylthioadenosine + Aminopropylcadaverine (R08359, EC 2.5.1.16). Catalysed by spermidine synthase: SpdS.

Name of this pathway: Glutathione metabolism - Neodiprion fabricii
KEGG pathway nfb00480
Class: Metabolism > Metabolism of other amino acids

[Modules complete in this genome]
* Glutathione biosynthesis, glutamate => glutathione (M00118)
